MapMan bin: Protein biosynthesis > translation initiation > Pre-Initiation Complex (PIC) module > eIF2 Met-tRNA binding factor activity > eIF2-alpha kinase (GCN2)
Species: Aegilops tauschii
Database: MapMan bin assignment (PLAZA 5.0)
Identifier: 17.4.1.2.5
Parent bin: Protein biosynthesis > translation initiation > Pre-Initiation Complex (PIC) module > eIF2 Met-tRNA binding factor activity

Genes assigned to this bin (1):
- AET2Gv20785600
